# Lipid metabolism > fatty acid biosynthesis > endoplasmic reticulum-localized fatty acid elongase (FAE) system > very long chain fatty acid elongation > catalytic protein (CER2)

Organism: Oryza sativa ssp. japonica
Source: MapMan bin assignment (PLAZA 5.0)

Genes assigned to this bin (1):
- LOC4336955 (protein ECERIFERUM 26-like)

Identifier: 5.1.6.2.1
Parent bin: Lipid metabolism > fatty acid biosynthesis > endoplasmic reticulum-localized fatty acid elongase (FAE) system > very long chain fatty acid elongation
